L-lysine biosynthesis via DAP pathway in Tenacibaculum holothuriorum

Class: Amino-acid biosynthesis. Proteins placed by automatic annotation (unreviewed entries).

Sub-pathway: (S)-tetrahydrodipicolinate from L-aspartate
Step 1 of 4: aspartate kinase (EC 2.7.2.4). Genes: WH52_03490 (A0A1Y2PF04)
  L-aspartate + ATP = 4-phospho-L-aspartate + ADP [RHEA:23776]
Step 1 of 4: aspartate kinase (EC 2.7.2.4); homoserine dehydrogenase (EC 1.1.1.3). Genes: WH52_08650 (A0A1Y2PC81)
  L-aspartate + ATP = 4-phospho-L-aspartate + ADP [RHEA:23776]
  L-homoserine + NAD(+) = L-aspartate 4-semialdehyde + NADH + H(+) [RHEA:15757]
  L-homoserine + NADP(+) = L-aspartate 4-semialdehyde + NADPH + H(+) [RHEA:15761]
Step 1 of 4: aspartate kinase (EC 2.7.2.4); homoserine dehydrogenase (EC 1.1.1.3). Genes: WH52_08750 (A0A1Y2PDB6)
  L-aspartate + ATP = 4-phospho-L-aspartate + ADP [RHEA:23776]
  L-homoserine + NADP(+) = L-aspartate 4-semialdehyde + NADPH + H(+) [RHEA:15761]
  L-homoserine + NAD(+) = L-aspartate 4-semialdehyde + NADH + H(+) [RHEA:15757]
Step 2 of 4: aspartate-semialdehyde dehydrogenase (EC 1.2.1.11). Genes: asd (WH52_13530, A0A1Y2PBA9)
  L-aspartate 4-semialdehyde + phosphate + NADP(+) = 4-phospho-L-aspartate + NADPH + H(+) [RHEA:24284]
Step 3 of 4: 4-hydroxy-tetrahydrodipicolinate synthase (EC 4.3.3.7). Genes: dapA (WH52_10095, A0A1Y2PD98)
  L-aspartate 4-semialdehyde + pyruvate = (2S,4S)-4-hydroxy-2,3,4,5-tetrahydrodipicolinate + H2O + H(+) [RHEA:34171]
Step 4 of 4: 4-hydroxy-tetrahydrodipicolinate reductase (EC 1.17.1.8). Genes: dapB (WH52_07520, A0A1Y2PBN8)
  (S)-2,3,4,5-tetrahydrodipicolinate + NAD(+) + H2O = (2S,4S)-4-hydroxy-2,3,4,5-tetrahydrodipicolinate + NADH + H(+) [RHEA:35323]
  (S)-2,3,4,5-tetrahydrodipicolinate + NADP(+) + H2O = (2S,4S)-4-hydroxy-2,3,4,5-tetrahydrodipicolinate + NADPH + H(+) [RHEA:35331]

Sub-pathway: DL-2,6-diaminopimelate from LL-2,6-diaminopimelate
Step 1 of 1: diaminopimelate epimerase (EC 5.1.1.7). Genes: dapF (WH52_10035, A0A1Y2PDK2)
  (2S,6S)-2,6-diaminopimelate = meso-2,6-diaminopimelate [RHEA:15393]

Sub-pathway: L-lysine from DL-2,6-diaminopimelate
Step 1 of 1: diaminopimelate decarboxylase (EC 4.1.1.20). Genes: lysA (WH52_00350, A0A1Y2PF76)
  meso-2,6-diaminopimelate + H(+) = L-lysine + CO2 [RHEA:15101]
